Arginine and proline metabolism in Halomonas shengliensis CGMCC 1 6444
Subsystem of EMBL GEMs Halomonas shengliensis CGMCC 1 6444, a genome-scale metabolic model of Halomonas shengliensis CGMCC 1 6444. It holds 30 reactions and 33 genes.
The model file names no subsystems; reactions are grouped by the subsystem or pathway that their identifiers have in BiGG, VMH, KEGG or MetaCyc, so a group may be only a fragment of its pathway.

reaction | equation | compartment | EC | gene rule | PMID
ACODA: Acetylornithine deacetylase | N2-Acetyl-L-ornithine + H2O → Acetate + Ornithine | cytosol | 3.5.1.16 | WP_089676593.1 | -
OCBT: Ornithine carbamoyltransferase | Carbamoyl phosphate + Ornithine ⇌ L-Citrulline + H+ + Phosphate | cytosol | 2.1.3.3 | WP_089681161.1 | -
ARGSS: Argininosuccinate synthase | L-Aspartate + ATP + L-Citrulline → AMP + N(omega)-(L-Arginino)succinate + H+ + Diphosphate | cytosol | 6.3.4.5 | WP_089681156.1 | -
ARGSL: Argininosuccinate lyase | N(omega)-(L-Arginino)succinate ⇌ L-Arginine + Fumarate | cytosol | 4.3.2.1 | WP_089679122.1 | -
ARGDC: Arginine decarboxylase | L-Arginine + H+ → Agmatine + CO2 | cytosol | 4.1.1.19 | WP_089676367.1 or WP_089679706.1 | -
AST: Arginine succinyltransferase | L-Arginine + Succinyl-CoA → CoA + H+ + N2-Succinyl-L-arginine | cytosol | 2.3.1.109 | WP_089676203.1 | -
SADH: Succinylarginine dihydrolase | 2 H+ + 2 H2O + N2-Succinyl-L-arginine → CO2 + 2 Ammonium + N2-Succinyl-L-ornithine | cytosol | 3.5.3.23 | WP_089676201.1 or WP_089676205.1 | -
SOTA: Succinylornithine transaminase | 2-Oxoglutarate + N2-Succinyl-L-ornithine → L-Glutamate + N2-Succinyl-L-glutamate 5-semialdehyde | cytosol | 2.6.1.81 | WP_089676201.1 or WP_089676205.1 | -
ACGS: N-acetylglutamate synthase | Acetyl-CoA + L-Glutamate → N-Acetyl-L-glutamate + CoA + H+ | cytosol | 2.3.1.1 | WP_089676923.1 or WP_089681211.1 | -
ACGK: Acetylglutamate kinase | N-Acetyl-L-glutamate + ATP → N-Acetyl-L-glutamyl 5-phosphate + ADP | cytosol | 2.7.2.8 | WP_089677028.1 | -
AGPR: N-acetyl-g-glutamyl-phosphate reductase | N-Acetyl-L-glutamate 5-semialdehyde + NADP+ + Phosphate ⇌ N-Acetyl-L-glutamyl 5-phosphate + H+ + NADPH | cytosol | 1.2.1.38 | WP_089678883.1 | -
ACOTA: Acetylornithine transaminase | N2-Acetyl-L-ornithine + 2-Oxoglutarate ⇌ N-Acetyl-L-glutamate 5-semialdehyde + L-Glutamate | cytosol | 2.6.1.11 | WP_089676201.1 | -
NACODA: N-acetylornithine deacetylase | N-Acetyl-L-glutamate 5-semialdehyde + H2O → Acetate + L-Glutamate 5-semialdehyde | cytosol | - | WP_089676593.1 | -
G5SADs: L-glutamate 5-semialdehyde dehydratase (spontaneous) | L-Glutamate 5-semialdehyde → 1-Pyrroline-5-carboxylate + H+ + H2O | cytosol | - | none (spontaneous) | -
P5CD: 1-pyrroline-5-carboxylate dehydrogenase | 1-Pyrroline-5-carboxylate + 2 H2O + NAD+ → L-Glutamate + H+ + NADH | cytosol | 1.5.1.12 | WP_089681108.1 | -
GLU5K: Glutamate 5-kinase | ATP + L-Glutamate → ADP + L-Glutamate 5-phosphate | cytosol | 2.7.2.11 | WP_089680806.1 | -
G5SD: Glutamate-5-semialdehyde dehydrogenase | L-Glutamate 5-phosphate + H+ + NADPH → L-Glutamate 5-semialdehyde + NADP+ + Phosphate | cytosol | 1.2.1.41 | WP_089678592.1 | -
P5CR: Pyrroline-5-carboxylate reductase | 1-Pyrroline-5-carboxylate + 2 H+ + NADPH → NADP+ + L-Proline | cytosol | 1.5.1.2 | WP_089679308.1 | -
PROD2: Proline dehydrogenase | FAD + L-Proline → 1-Pyrroline-5-carboxylate + FADH2 + H+ | cytosol | 1.5.99.8 | WP_089681108.1 | -
SGSAD: Succinylglutamic semialdehyde dehydrogenase | H2O + NAD+ + N2-Succinyl-L-glutamate 5-semialdehyde → 2 H+ + NADH + N2-Succinyl-L-glutamate | cytosol | 1.2.1.71 | WP_089676204.1 | -
SGDS: Succinylglutamate desuccinylase | H2O + N2-Succinyl-L-glutamate → L-Glutamate + Succinate | cytosol | 3.5.1.96 | WP_089676277.1 | -
ORNCD: Ornithine cyclodeaminase | Ornithine → Ammonium + L-Proline | cytosol | 4.3.1.12 | WP_089680228.1 | -
AMPTASEPG: Aminopeptidase (pro-gly) | H2O + L-Prolinylglycine → Glycine + L-Proline | cytosol | - | WP_089678127.1 or WP_089679572.1 or WP_089679693.1 | -
ARGDCpp: Arginine decarboxylase | L-Arginine + H+ → Agmatine + CO2 | periplasm | 4.1.1.19 | WP_089679706.1 | -
CBPS: Carbamoyl-phosphate synthase (glutamine-hydrolysing) | 2 ATP + L-Glutamine + H2O + Bicarbonate → 2 ADP + Carbamoyl phosphate + L-Glutamate + 2 H+ + Phosphate | cytosol | 6.3.5.5 | WP_089679221.1 or WP_089679224.1 or (WP_089679221.1 and WP_089679224.1) | -
PTRCTA: Putrescine Transaminase | 2-Oxoglutarate + Putrescine → 4-Aminobutanal + L-Glutamate | cytosol | 2.6.1.82 | - | -
ABUTD: Aminobutyraldehyde dehydrogenase | 4-Aminobutanal + H2O + NAD+ → 4-Aminobutanoate + 2 H+ + NADH | cytosol | 1.2.1.3 | WP_089676299.1 or WP_089680713.1 | -
ABTA: 4-aminobutyrate transaminase | 4-Aminobutanoate + 2-Oxoglutarate → L-Glutamate + Succinic semialdehyde | cytosol | 2.6.1.19 | WP_089679914.1 | -
SSALx: Succinate-semialdehyde dehydrogenase (NAD) | H2O + NAD+ + Succinic semialdehyde → 2 H+ + NADH + Succinate | cytosol | 1.2.1.24 | WP_089676291.1 or WP_089678558.1 or WP_089679809.1 | -
SSALy: Succinate-semialdehyde dehydrogenase (NADP) | H2O + NADP+ + Succinic semialdehyde → 2 H+ + NADPH + Succinate | cytosol | 1.2.1.79 | WP_089676288.1 or WP_089678558.1 or WP_089679809.1 or WP_089679912.1 | -